Sphingolipid metabolism - Gleimia hominis
KEGG pathway ghm00600
Organism: Gleimia hominis (Prokaryotes > Bacteria > Actinomycetota > Gleimia)
Projected from a reference pathway through KEGG orthologs, so not all of it need apply to this organism.
Class: Metabolism > Lipid metabolism

Reactions:
- Digalactosylceramide => Galactosylceramide. Digalactosylceramide + H2O <=> Galactosylceramide + D-Galactose (R04019, EC 3.2.1.22). Catalysed by alpha-galactosidase: CJ187_004025, CJ187_006200.
- Lactosylceramide => Glucosylceramide. Lactosylceramide + H2O <=> Glucosylceramide + D-Galactose (R03355, EC 3.2.1.23). Catalysed by beta-galactosidase: CJ187_001200, CJ187_005455.
- Gangliotriaosylceramide-II3 sulfate => Lactosylceramide sulfate. Gangliotriaosylceramide-II3 sulfate + H2O <=> Lactosylceramide sulfate + N-Acetyl-D-galactosamine (R12963, EC 3.2.1.52). Catalysed by hexosaminidase: CJ187_001245, CJ187_004950, CJ187_006780.
- Globoside => alpha-D-Galactosyl-(1->4)-beta-D-galactosyl-(1->4)-beta-D-glucosyl-(1<->1)-ceramide. alpha-D-Galactosyl-(1->4)-beta-D-galactosyl-(1->4)-beta-D-glucosyl-(1<->1)-ceramide + N-Acetyl-D-galactosamine <=> Globoside + H2O (R04184, EC 3.2.1.52). Catalysed by hexosaminidase: CJ187_001245, CJ187_004950, CJ187_006780.
- alpha-D-Galactosyl-(1->4)-beta-D-galactosyl-(1->4)-beta-D-glucosyl-(1<->1)-ceramide => Lactosylceramide. alpha-D-Galactosyl-(1->4)-beta-D-galactosyl-(1->4)-beta-D-glucosyl-(1<->1)-ceramide + H2O <=> D-Galactose + Lactosylceramide (R03618, EC 3.2.1.22). Catalysed by alpha-galactosidase: CJ187_004025, CJ187_006200.
- N-Acetyl-D-galactosaminyl-(N-acetylneuraminyl)-D-galactosyl-D-glucosylceramide => GM3. N-Acetyl-D-galactosaminyl-(N-acetylneuraminyl)-D-galactosyl-D-glucosylceramide + H2O <=> GM3 + N-Acetyl-D-galactosamine (R04586, EC 3.2.1.52). Catalysed by hexosaminidase: CJ187_001245, CJ187_004950, CJ187_006780.
- GA2 => Lactosylceramide. GA2 + H2O <=> Lactosylceramide + N-Acetyl-D-galactosamine (R03492, EC 3.2.1.52). Catalysed by hexosaminidase: CJ187_001245, CJ187_004950, CJ187_006780.
